Erythritol degradation in Brevirhabdus pacifica

Class: Carbohydrate metabolism. Proteins placed by automatic annotation (unreviewed entries).

Member: L-erythrulose-1-phosphate isomerase (EC 5.3.1.33). Genes: tpiA (BV394_13950, A0A1U7DL87)
  L-erythrulose 1-phosphate = D-erythrulose 4-phosphate [RHEA:49588]
